Organism: Brassica oleracea
Source: PlantRegMap (part 3 of 3)

Genes with the motif in their promoter, continued:
LOC106328104, LOC106328107, LOC106328113, LOC106328115, LOC106328124, LOC106328129, LOC106328130, LOC106328135, LOC106328136, LOC106328142, LOC106328143, LOC106328162, LOC106328178, LOC106328179, LOC106328186, LOC106328263, LOC106328283, LOC106328296, LOC106328304, LOC106328305, LOC106328320, LOC106328321, LOC106328342, LOC106328346, LOC106328390,
LOC106328404, LOC106328406, LOC106328421, LOC106328432, LOC106328436, LOC106328437, LOC106328438, LOC106328445, LOC106328460, LOC106328471, LOC106328484, LOC106328488, LOC106328492, LOC106328530, LOC106328535, LOC106328542, LOC106328543, LOC106328544, LOC106328552, LOC106328563, LOC106328593, LOC106328606, LOC106328623, LOC106328624, LOC106328668,
LOC106328674, LOC106328676, LOC106328690, LOC106328693, LOC106328717, LOC106328755, LOC106328758, LOC106328774, LOC106328780, LOC106328782, LOC106328786, LOC106328800, LOC106328803, LOC106328804, LOC106328811, LOC106328825, LOC106328829, LOC106328846, LOC106328856, LOC106328859, LOC106328898, LOC106328904, LOC106328914, LOC106328936, LOC106328946,
LOC106329000, LOC106329007, LOC106329015, LOC106329019, LOC106329024, LOC106329030, LOC106329034, LOC106329068, LOC106329073, LOC106329081, LOC106329089, LOC106329101, LOC106329149, LOC106329171, LOC106329180, LOC106329220, LOC106329240, LOC106329250, LOC106329269, LOC106329275, LOC106329285, LOC106329297, LOC106329306, LOC106329315, LOC106329321,
LOC106329325, LOC106329329, LOC106329335, LOC106329359, LOC106329360, LOC106329365, LOC106329367, LOC106329381, LOC106329408, LOC106329411, LOC106329441, LOC106329452, LOC106329465, LOC106329469, LOC106329471, LOC106329473, LOC106329482, LOC106329483, LOC106329492, LOC106329535, LOC106329551, LOC106329563, LOC106329598, LOC106329615, LOC106329630,
LOC106329639, LOC106329676, LOC106329683, LOC106329690, LOC106329696, LOC106329697, LOC106329714, LOC106329715, LOC106329746, LOC106329755, LOC106329787, LOC106329798, LOC106329808, LOC106329810, LOC106329811, LOC106329834, LOC106329843, LOC106329858, LOC106329860, LOC106329910, LOC106329934, LOC106329946, LOC106329991, LOC106329994, LOC106330046,
LOC106330047, LOC106330058, LOC106330085, LOC106330086, LOC106330093, LOC106330096, LOC106330120, LOC106330125, LOC106330169, LOC106330191, LOC106330203, LOC106330208, LOC106330209, LOC106330217, LOC106330235, LOC106330259, LOC106330262, LOC106330283, LOC106330290, LOC106330293, LOC106330298, LOC106330322, LOC106330360, LOC106330377, LOC106330390,
LOC106330416, LOC106330441, LOC106330447, LOC106330452, LOC106330461, LOC106330462, LOC106330471, LOC106330484, LOC106330489, LOC106330495, LOC106330505, LOC106330523, LOC106330531, LOC106330541, LOC106330542, LOC106330547, LOC106330557, LOC106330562, LOC106330565, LOC106330568, LOC106330577, LOC106330687, LOC106330692, LOC106330699, LOC106330709,
LOC106330710, LOC106330718, LOC106330725, LOC106330733, LOC106330744, LOC106330747, LOC106330758, LOC106330773, LOC106330774, LOC106330782, LOC106330784, LOC106330788, LOC106330794, LOC106330795, LOC106330802, LOC106330807, LOC106330840, LOC106330846, LOC106330855, LOC106330856, LOC106330862, LOC106330865, LOC106330870, LOC106330887, LOC106330896,
LOC106330903, LOC106330920, LOC106330924, LOC106330937, LOC106330938, LOC106330939, LOC106330946, LOC106330950, LOC106330958, LOC106330961, LOC106330981, LOC106331029, LOC106331058, LOC106331074, LOC106331082, LOC106331083, LOC106331086, LOC106331108, LOC106331121, LOC106331122, LOC106331129, LOC106331142, LOC106331145, LOC106331149, LOC106331152,
LOC106331156, LOC106331182, LOC106331206, LOC106331214, LOC106331222, LOC106331235, LOC106331237, LOC106331239, LOC106331259, LOC106331260, LOC106331264, LOC106331276, LOC106331305, LOC106331323, LOC106331324, LOC106331331, LOC106331382, LOC106331388, LOC106331473, LOC106331481, LOC106331487, LOC106331490, LOC106331491, LOC106331500, LOC106331503,
LOC106331506, LOC106331508, LOC106331510, LOC106331534, LOC106331547, LOC106331569, LOC106331595, LOC106331596, LOC106331598, LOC106331610, LOC106331620, LOC106331629, LOC106331667, LOC106331674, LOC106331681, LOC106331683, LOC106331686, LOC106331708, LOC106331715, LOC106331717, LOC106331731, LOC106331733, LOC106331737, LOC106331738, LOC106331760,
LOC106331763, LOC106331769, LOC106331789, LOC106331791, LOC106331813, LOC106331821, LOC106331850, LOC106331875, LOC106331879, LOC106331884, LOC106331917, LOC106331918, LOC106331934, LOC106331965, LOC106331966, LOC106331970, LOC106331985, LOC106331987, LOC106331989, LOC106332046, LOC106332048, LOC106332054, LOC106332083, LOC106332091, LOC106332107,
LOC106332115, LOC106332117, LOC106332133, LOC106332145, LOC106332146, LOC106332149, LOC106332168, LOC106332173, LOC106332176, LOC106332179, LOC106332180, LOC106332196, LOC106332206, LOC106332209, LOC106332232, LOC106332233, LOC106332236, LOC106332250, LOC106332251, LOC106332254, LOC106332273, LOC106332280, LOC106332285, LOC106332319, LOC106332320,
LOC106332328, LOC106332344, LOC106332345, LOC106332357, LOC106332400, LOC106332409, LOC106332429, LOC106332433, LOC106332490, LOC106332497, LOC106332513, LOC106332530, LOC106332560, LOC106332568, LOC106332590, LOC106332594, LOC106332602, LOC106332608, LOC106332632, LOC106332643, LOC106332646, LOC106332664, LOC106332674, LOC106332711, LOC106332712,
LOC106332724, LOC106332752, LOC106332755, LOC106332757, LOC106332762, LOC106332776, LOC106332804, LOC106332811, LOC106332818, LOC106332819, LOC106332820, LOC106332834, LOC106332835, LOC106332840, LOC106332852, LOC106332858, LOC106332862, LOC106332898, LOC106332901, LOC106332915, LOC106332963, LOC106332987, LOC106332990, LOC106333002, LOC106333005,
LOC106333045, LOC106333054, LOC106333057, LOC106333060, LOC106333067, LOC106333157, LOC106333167, LOC106333182, LOC106333213, LOC106333239, LOC106333247, LOC106333252, LOC106333256, LOC106333261, LOC106333271, LOC106333272, LOC106333282, LOC106333296, LOC106333335, LOC106333337, LOC106333355, LOC106333358, LOC106333359, LOC106333437, LOC106333454,
LOC106333476, LOC106333502, LOC106333525, LOC106333528, LOC106333547, LOC106333562, LOC106333568, LOC106333601, LOC106333609, LOC106333649, LOC106333658, LOC106333670, LOC106333695, LOC106333696, LOC106333716, LOC106333728, LOC106333730, LOC106333744, LOC106333760, LOC106333775, LOC106333779, LOC106333787, LOC106333804, LOC106333809, LOC106333835,
LOC106333840, LOC106333857, LOC106333863, LOC106333884, LOC106333886, LOC106333902, LOC106333921, LOC106333933, LOC106333939, LOC106333941, LOC106333959, LOC106333964, LOC106333974, LOC106333983, LOC106333984, LOC106333991, LOC106334002, LOC106334014, LOC106334024, LOC106334063, LOC106334090, LOC106334100, LOC106334121, LOC106334126, LOC106334138,
LOC106334174, LOC106334198, LOC106334201, LOC106334202, LOC106334214, LOC106334229, LOC106334249, LOC106334258, LOC106334264, LOC106334268, LOC106334276, LOC106334295, LOC106334300, LOC106334304, LOC106334307, LOC106334309, LOC106334312, LOC106334348, LOC106334406, LOC106334430, LOC106334445, LOC106334450, LOC106334452, LOC106334453, LOC106334460,
LOC106334476, LOC106334489, LOC106334491, LOC106334519, LOC106334529, LOC106334533, LOC106334536, LOC106334557, LOC106334578, LOC106334582, LOC106334590, LOC106334598, LOC106334602, LOC106334616, LOC106334624, LOC106334634, LOC106334640, LOC106334655, LOC106334662, LOC106334663, LOC106334672, LOC106334675, LOC106334686, LOC106334691, LOC106334721,
LOC106334780, LOC106334781, LOC106334793, LOC106334824, LOC106334850, LOC106334858, LOC106334876, LOC106334887, LOC106334898, LOC106334910, LOC106334931, LOC106334935, LOC106334941, LOC106334949, LOC106334965, LOC106334987, LOC106334989, LOC106335007, LOC106335008, LOC106335020, LOC106335028, LOC106335033, LOC106335036, LOC106335044, LOC106335046,
LOC106335060, LOC106335064, LOC106335067, LOC106335075, LOC106335080, LOC106335087, LOC106335090, LOC106335094, LOC106335114, LOC106335120, LOC106335155, LOC106335156, LOC106335164, LOC106335165, LOC106335172, LOC106335184, LOC106335190, LOC106335236, LOC106335239, LOC106335246, LOC106335250, LOC106335297, LOC106335304, LOC106335305, LOC106335309,
LOC106335323, LOC106335334, LOC106335347, LOC106335351, LOC106335365, LOC106335383, LOC106335403, LOC106335421, LOC106335423, LOC106335428, LOC106335432, LOC106335458, LOC106335470, LOC106335473, LOC106335484, LOC106335486, LOC106335487, LOC106335497, LOC106335533, LOC106335535, LOC106335569, LOC106335598, LOC106335608, LOC106335625, LOC106335672,
LOC106335692, LOC106335726, LOC106335733, LOC106335775, LOC106335777, LOC106335793, LOC106335807, LOC106335808, LOC106335815, LOC106335825, LOC106335826, LOC106335828, LOC106335834, LOC106335850, LOC106335860, LOC106335866, LOC106335895, LOC106335923, LOC106335926, LOC106335936, LOC106335951, LOC106335952, LOC106335953, LOC106335954, LOC106335960,
LOC106336004, LOC106336010, LOC106336011, LOC106336012, LOC106336016, LOC106336023, LOC106336036, LOC106336048, LOC106336055, LOC106336064, LOC106336092, LOC106336102, LOC106336110, LOC106336125, LOC106336129, LOC106336149, LOC106336163, LOC106336175, LOC106336179, LOC106336213, LOC106336220, LOC106336225, LOC106336232, LOC106336234, LOC106336277,
LOC106336281, LOC106336314, LOC106336315, LOC106336319, LOC106336334, LOC106336335, LOC106336355, LOC106336376, LOC106336379, LOC106336380, LOC106336395, LOC106336404, LOC106336410, LOC106336418, LOC106336421, LOC106336424, LOC106336425, LOC106336459, LOC106336463, LOC106336466, LOC106336471, LOC106336478, LOC106336484, LOC106336504, LOC106336513,
LOC106336515, LOC106336523, LOC106336547, LOC106336569, LOC106336584, LOC106336589, LOC106336592, LOC106336597, LOC106336604, LOC106336610, LOC106336651, LOC106336655, LOC106336656, LOC106336677, LOC106336695, LOC106336709, LOC106336710, LOC106336720, LOC106336733, LOC106336748, LOC106336758, LOC106336768, LOC106336776, LOC106336791, LOC106336825,
LOC106336830, LOC106336862, LOC106336865, LOC106336870, LOC106336882, LOC106336911, LOC106336913, LOC106336919, LOC106336928, LOC106336929, LOC106336931, LOC106336932, LOC106336956, LOC106336958, LOC106336970, LOC106336994, LOC106337008, LOC106337018, LOC106337050, LOC106337067, LOC106337072, LOC106337093, LOC106337096, LOC106337099, LOC106337102,
LOC106337111, LOC106337138, LOC106337139, LOC106337160, LOC106337179, LOC106337196, LOC106337202, LOC106337245, LOC106337253, LOC106337263, LOC106337284, LOC106337287, LOC106337298, LOC106337302, LOC106337307, LOC106337321, LOC106337338, LOC106337354, LOC106337375, LOC106337382, LOC106337398, LOC106337409, LOC106337410, LOC106337415, LOC106337428,
LOC106337442, LOC106337445, LOC106337447, LOC106337471, LOC106337475, LOC106337478, LOC106337492, LOC106337503, LOC106337504, LOC106337508, LOC106337612, LOC106337616, LOC106337621, LOC106337636, LOC106337638, LOC106337646, LOC106337674, LOC106337678, LOC106337680, LOC106337688, LOC106337691, LOC106337720, LOC106337773, LOC106337790, LOC106337791,
LOC106337797, LOC106337807, LOC106337808, LOC106337822, LOC106337824, LOC106337835, LOC106337839, LOC106337855, LOC106337868, LOC106337877, LOC106337883, LOC106337884, LOC106337891, LOC106337897, LOC106337901, LOC106337911, LOC106337947, LOC106337970, LOC106337979, LOC106337983, LOC106337998, LOC106338003, LOC106338048, LOC106338062, LOC106338089,
LOC106338103, LOC106338115, LOC106338117, LOC106338124, LOC106338167, LOC106338170, LOC106338190, LOC106338218, LOC106338222, LOC106338252, LOC106338254, LOC106338271, LOC106338282, LOC106338315, LOC106338324, LOC106338381, LOC106338394, LOC106338395, LOC106338396, LOC106338405, LOC106338413, LOC106338415, LOC106338429, LOC106338490, LOC106338535,
LOC106338539, LOC106338542, LOC106338555, LOC106338566, LOC106338573, LOC106338597, LOC106338629, LOC106338632, LOC106338640, LOC106338641, LOC106338644, LOC106338672, LOC106338686, LOC106338695, LOC106338708, LOC106338709, LOC106338710, LOC106338722, LOC106338733, LOC106338742, LOC106338746, LOC106338750, LOC106338758, LOC106338768, LOC106338802,
LOC106338837, LOC106338846, LOC106338876, LOC106338877, LOC106338884, LOC106338899, LOC106338900, LOC106338901, LOC106338915, LOC106338929, LOC106338933, LOC106338964, LOC106338971, LOC106338976, LOC106338987, LOC106339001, LOC106339043, LOC106339049, LOC106339066, LOC106339094, LOC106339097, LOC106339110, LOC106339120, LOC106339127, LOC106339162,
LOC106339173, LOC106339177, LOC106339190, LOC106339192, LOC106339196, LOC106339197, LOC106339220, LOC106339231, LOC106339232, LOC106339233, LOC106339243, LOC106339248, LOC106339256, LOC106339261, LOC106339277, LOC106339283, LOC106339284, LOC106339360, LOC106339365, LOC106339370, LOC106339373, LOC106339381, LOC106339394, LOC106339408, LOC106339418,
LOC106339420, LOC106339435, LOC106339437, LOC106339444, LOC106339465, LOC106339474, LOC106339506, LOC106339520, LOC106339521, LOC106339544, LOC106339564, LOC106339587, LOC106339594, LOC106339598, LOC106339638, LOC106339640, LOC106339658, LOC106339691, LOC106339718, LOC106339729, LOC106339737, LOC106339744, LOC106339787, LOC106339788, LOC106339832,
LOC106339842, LOC106339849, LOC106339850, LOC106339890, LOC106339923, LOC106339947, LOC106339954, LOC106339959, LOC106339965, LOC106339979, LOC106339981, LOC106340001, LOC106340059, LOC106340068, LOC106340070, LOC106340080, LOC106340103, LOC106340111, LOC106340150, LOC106340175, LOC106340177, LOC106340198, LOC106340203, LOC106340208, LOC106340298,
LOC106340301, LOC106340306, LOC106340323, LOC106340363, LOC106340415, LOC106340431, LOC106340433, LOC106340464, LOC106340485, LOC106340543, LOC106340587, LOC106340601, LOC106340634, LOC106340641, LOC106340651, LOC106340652, LOC106340697, LOC106340702, LOC106340727, LOC106340733, LOC106340739, LOC106340750, LOC106340753, LOC106340773, LOC106340788,
LOC106340795, LOC106340814, LOC106340824, LOC106340831, LOC106340894, LOC106340899, LOC106340936, LOC106340959, LOC106340962, LOC106340985, LOC106341031, LOC106341044, LOC106341065, LOC106341079, LOC106341093, LOC106341096, LOC106341098, LOC106341110, LOC106341116, LOC106341131, LOC106341139, LOC106341152, LOC106341157, LOC106341160, LOC106341171,
LOC106341172, LOC106341180, LOC106341182, LOC106341183, LOC106341186, LOC106341187, LOC106341201, LOC106341222, LOC106341230, LOC106341245, LOC106341252, LOC106341260, LOC106341262, LOC106341287, LOC106341323, LOC106341325, LOC106341343, LOC106341377, LOC106341405, LOC106341427, LOC106341438, LOC106341454, LOC106341477, LOC106341486, LOC106341490,
LOC106341491, LOC106341494, LOC106341502, LOC106341541, LOC106341543, LOC106341580, LOC106341592, LOC106341601, LOC106341606, LOC106341630, LOC106341683, LOC106341691, LOC106341708, LOC106341712, LOC106341713, LOC106341723, LOC106341763, LOC106341769, LOC106341773, LOC106341783, LOC106341802, LOC106341814, LOC106341823, LOC106341838, LOC106341861,
LOC106341865, LOC106341870, LOC106341872, LOC106341894, LOC106341897, LOC106341899, LOC106341904, LOC106341911, LOC106341933, LOC106341945, LOC106341946, LOC106341960, LOC106341975, LOC106341986, LOC106342005, LOC106342007, LOC106342009, LOC106342015, LOC106342027, LOC106342029, LOC106342065, LOC106342068, LOC106342091, LOC106342099, LOC106342105,
LOC106342109, LOC106342112, LOC106342154, LOC106342173, LOC106342190, LOC106342209, LOC106342211, LOC106342216, LOC106342227, LOC106342236, LOC106342266, LOC106342310, LOC106342323, LOC106342339, LOC106342359, LOC106342378, LOC106342383, LOC106342401, LOC106342407, LOC106342411, LOC106342412, LOC106342413, LOC106342434, LOC106342463, LOC106342488,
LOC106342494, LOC106342498, LOC106342500, LOC106342513, LOC106342514, LOC106342531, LOC106342534, LOC106342540, LOC106342546, LOC106342571, LOC106342587, LOC106342591, LOC106342594, LOC106342595, LOC106342604, LOC106342616, LOC106342619, LOC106342637, LOC106342691, LOC106342701, LOC106342706, LOC106342715, LOC106342720, LOC106342745, LOC106342749,
LOC106342751, LOC106342761, LOC106342763, LOC106342773, LOC106342779, LOC106342788, LOC106342796, LOC106342797, LOC106342814, LOC106342815, LOC106342817, LOC106342824, LOC106342843, LOC106342846, LOC106342853, LOC106342884, LOC106342888, LOC106342892, LOC106342931, LOC106342936, LOC106342971, LOC106342983, LOC106342985, LOC106342997, LOC106343002,
LOC106343052, LOC106343084, LOC106343087, LOC106343098, LOC106343116, LOC106343120, LOC106343164, LOC106343170, LOC106343182, LOC106343202, LOC106343211, LOC106343213, LOC106343219, LOC106343223, LOC106343234, LOC106343248, LOC106343252, LOC106343259, LOC106343294, LOC106343310, LOC106343334, LOC106343368, LOC106343378, LOC106343398, LOC106343405,
LOC106343420, LOC106343421, LOC106343427, LOC106343431, LOC106343463, LOC106343464, LOC106343485, LOC106343487, LOC106343491, LOC106343494, LOC106343507, LOC106343510, LOC106343515, LOC106343518, LOC106343531, LOC106343553, LOC106343563, LOC106343580, LOC106343602, LOC106343617, LOC106343621, LOC106343637, LOC106343638, LOC106343642, LOC106343666,
LOC106343698, LOC106343707, LOC106343719, LOC106343725, LOC106343733, LOC106343735, LOC106343747, LOC106343750, LOC106343757, LOC106343761, LOC106343765, LOC106343769, LOC106343770, LOC106343811, LOC106343815, LOC106343817, LOC106343837, LOC106343849, LOC106343850, LOC106343858, LOC106343864, LOC106343865, LOC106343882, LOC106343897, LOC106343902,
LOC106343915, LOC106343921, LOC106343937, LOC106343951, LOC106343961, LOC106343970, LOC106343976, LOC106343991, LOC106343995, LOC106344008, LOC106344015, LOC106344019, LOC106344021, LOC106344026, LOC106344031, LOC106344042, LOC106344063, LOC106344066, LOC106344068, LOC106344136, LOC106344139, LOC106344145, LOC106344147, LOC106344150, LOC106344164,
LOC106344185, LOC106344187, LOC106344193, LOC106344225, LOC106344248, LOC106344257, LOC106344266, LOC106344272, LOC106344278, LOC106344280, LOC106344282, LOC106344309, LOC106344323, LOC106344325, LOC106344353, LOC106344376, LOC106344382, LOC106344383, LOC106344393, LOC106344403, LOC106344407, LOC106344417, LOC106344431, LOC106344452, LOC106344456,
LOC106344491, LOC106344494, LOC106344497, LOC106344515, LOC106344543, LOC106344562, LOC106344568, LOC106344570, LOC106344583, LOC106344592, LOC106344602, LOC106344608, LOC106344638, LOC106344639, LOC106344660, LOC106344662, LOC106344663, LOC106344664, LOC106344671, LOC106344684, LOC106344689, LOC106344725, LOC106344726, LOC106344732, LOC106344734,
LOC106344767, LOC106344774, LOC106344795, LOC106344800, LOC106344816, LOC106344817, LOC106344828, LOC106344838, LOC106344839, LOC106344850, LOC106344858, LOC106344867, LOC106344868, LOC106344874, LOC106344884, LOC106344895, LOC106344932, LOC106344967, LOC106344968, LOC106344980, LOC106344981, LOC106344998, LOC106345008, LOC106345011, LOC106345016,
LOC106345041, LOC106345053, LOC106345057, LOC106345076, LOC106345084, LOC106345100, LOC106345101, LOC106345115, LOC106345121, LOC106345139, nad2, nad3, orf116, TRNAA-AGC, TRNAA-CGC, TRNAA-UGC, TRNAC-GCA, TRNAD-GUC, TRNAE-CUC, TRNAE-UUC, TRNAF-GAA, TRNAG-CCC, TRNAG-GCC, TRNAG-UCC, TRNAH-GUG,
TRNAI-AAU, TRNAK-CUU, TRNAK-UUU, TRNAL-AAG, TRNAL-CAA, TRNAL-CAG, TRNAM-CAU, TRNAN-GUU, TRNAP-AGG, TRNAP-UGG, TRNAQ-CUG, TRNAQ-UUG, TRNAR-ACG, TRNAR-CCU, TRNAS-AGA, TRNAS-CGA, TRNAS-GCU, TRNAS-UGA, TRNAT-AGU, TRNAT-CGU, TRNAT-UGU, TRNAV-AAC, TRNAV-UAC, TRNAW-CCA

Regulon: LOC106340203 targets
